L-valine biosynthesis in Streptomyces pratensis ATCC 33331

Class: Amino-acid biosynthesis. Proteins placed by automatic annotation (unreviewed entries).

Sub-pathway: L-valine from pyruvate
Step 1 of 4: acetolactate synthase (EC 2.2.1.6). Genes: Sfla_1825 (A0A8D3WE85), Sfla_1826 (A0A8D3WIS2)
  2 pyruvate + H(+) = (2S)-2-acetolactate + CO2 [RHEA:25249]
Step 2 of 4: ketol-acid reductoisomerase (NADP(+)) (EC 1.1.1.86); ketol-acid reductoisomerase [NAD(P)(+)] (EC 1.1.1.383). Genes: ilvC (Sfla_1824, A0A8D3WG39)
  (2R)-2,3-dihydroxy-3-methylbutanoate + NADP(+) = (2S)-2-acetolactate + NADPH + H(+) [RHEA:22068]
  (2R,3R)-2,3-dihydroxy-3-methylpentanoate + NADP(+) = (S)-2-ethyl-2-hydroxy-3-oxobutanoate + NADPH + H(+) [RHEA:13493]
Step 3 of 4: dihydroxy-acid dehydratase (EC 4.2.1.9). Genes: ilvD (Sfla_3526, A0A8D3WJT3)
  (2R,3R)-2,3-dihydroxy-3-methylpentanoate = (S)-3-methyl-2-oxopentanoate + H2O [RHEA:27694]
  (2R)-2,3-dihydroxy-3-methylbutanoate = 3-methyl-2-oxobutanoate + H2O [RHEA:24809]
Step 4 of 4: branched-chain-amino-acid transaminase (EC 2.6.1.42). Genes: Sfla_1815 (A0A8D4BEQ3)
  L-isoleucine + 2-oxoglutarate = (S)-3-methyl-2-oxopentanoate + L-glutamate [RHEA:24801]
  L-valine + 2-oxoglutarate = 3-methyl-2-oxobutanoate + L-glutamate [RHEA:24813]
  L-leucine + 2-oxoglutarate = 4-methyl-2-oxopentanoate + L-glutamate [RHEA:18321]
